LPS O-antigen biosynthesis in Sodalis glossinidius str. 'morsitans'

Class: Bacterial outer membrane biogenesis. Proteins placed by automatic annotation (unreviewed entries).

Member: UDP-N-acetylglucosamine--undecaprenyl-phosphate N-acetylglucosaminephosphotransferase (EC 2.7.8.33). Genes: wecA (SG2385, Q2NQB5)
  di-trans,octa-cis-undecaprenyl phosphate + UDP-N-acetyl-alpha-D-glucosamine = N-acetyl-alpha-D-glucosaminyl-di-trans,octa-cis-undecaprenyl diphosphate + UMP [RHEA:28090]
